# Cell cycle organisation > mitosis and meiosis > metaphase to anaphase transition > Anaphase-Promoting Complex/Cyclosome (APC/C)-dependent ubiquitination > APC/C E3 ubiquitin protein ligase complex > platform subcomplex

Organism: Digitaria exilis
Source: MapMan bin assignment (PLAZA 5.0)

Cell cycle organisation > mitosis and meiosis > metaphase to anaphase transition > Anaphase-Promoting Complex/Cyclosome (APC/C)-dependent ubiquitination > APC/C E3 ubiquitin protein ligase complex > platform subcomplex > component APC1 (2):
- Dexi3B01G0027540
- Dexi3A01G0026740

Cell cycle organisation > mitosis and meiosis > metaphase to anaphase transition > Anaphase-Promoting Complex/Cyclosome (APC/C)-dependent ubiquitination > APC/C E3 ubiquitin protein ligase complex > platform subcomplex > component APC4 (2):
Dexi1B01G0028410 Dexi1A01G0027050

Cell cycle organisation > mitosis and meiosis > metaphase to anaphase transition > Anaphase-Promoting Complex/Cyclosome (APC/C)-dependent ubiquitination > APC/C E3 ubiquitin protein ligase complex > platform subcomplex > component APC5 (2):
Dexi3B01G0038010, Dexi3A01G0036050

Identifier: 13.3.3.1.1.1
Parent bin: Cell cycle organisation > mitosis and meiosis > metaphase to anaphase transition > Anaphase-Promoting Complex/Cyclosome (APC/C)-dependent ubiquitination > APC/C E3 ubiquitin protein ligase complex
Child terms with annotated genes: Cell cycle organisation > mitosis and meiosis > metaphase to anaphase transition > Anaphase-Promoting Complex/Cyclosome (APC/C)-dependent ubiquitination > APC/C E3 ubiquitin protein ligase complex > platform subcomplex > component APC1 (2); Cell cycle organisation > mitosis and meiosis > metaphase to anaphase transition > Anaphase-Promoting Complex/Cyclosome (APC/C)-dependent ubiquitination > APC/C E3 ubiquitin protein ligase complex > platform subcomplex > component APC4 (2); Cell cycle organisation > mitosis and meiosis > metaphase to anaphase transition > Anaphase-Promoting Complex/Cyclosome (APC/C)-dependent ubiquitination > APC/C E3 ubiquitin protein ligase complex > platform subcomplex > component APC5 (2)
